# Photosynthesis > photophosphorylation > photosystem II > PS-II complex > component PsbM

Organism: Daucus carota
Source: MapMan bin assignment (PLAZA 5.0)

Genes assigned to this bin (1):
- DCAR_032478

Identifier: 1.1.1.2.7
Parent bin: Photosynthesis > photophosphorylation > photosystem II > PS-II complex
